Glycine and Serine Metabolism in Acetobacterium bakii DSM 8239
Subsystem of EMBL GEMs Acetobacterium bakii DSM 8239, a genome-scale metabolic model of Acetobacterium bakii DSM 8239. It holds 9 reactions and 11 genes.
The model file names no subsystems; reactions are grouped by the subsystem or pathway that their identifiers have in BiGG, VMH, KEGG or MetaCyc, so a group may be only a fragment of its pathway.

1. D-serine dehydrogenase
   NADP+ + D-Serine <=> 2-Aminomalonate semialdehyde + H+ + NADPH  (cytosol)

2. L-serine dehydrogenase, EC 1.1.1.276
   NADP+ + L-Serine <=> 2-Aminomalonate semialdehyde + H+ + NADPH  (cytosol)
   Genes: WP_050741595.1

3. Glycerate kinase, EC 2.7.1.31
   ATP + (R)-Glycerate => D-Glycerate 2-phosphate + ADP + H+  (cytosol)
   Genes: WP_050741467.1

4. Phosphoglycerate dehydrogenase, EC 1.1.1.95
   3-Phospho-D-glycerate + NAD+ => 3-Phosphohydroxypyruvate + H+ + NADH  (cytosol)
   Genes: WP_050739013.1 or WP_050740278.1 or WP_050741542.1

5. Phosphoserine transaminase, EC 2.6.1.52
   3-Phosphohydroxypyruvate + L-Glutamate => 2-Oxoglutarate + O-Phospho-L-serine  (cytosol)
   Genes: WP_050739012.1

6. Phosphoserine phosphatase (L-serine), EC 3.1.3.3
   H2O + O-Phospho-L-serine => Phosphate + L-Serine  (cytosol)
   Genes: WP_050738705.1

7. Glycine hydroxymethyltransferase, reversible, EC 2.1.2.1
   L-Serine + 5,6,7,8-Tetrahydrofolate <=> Glycine + H2O + 5,10-Methylenetetrahydrofolate  (cytosol)
   Genes: WP_050739171.1

8. Glycine C-acetyltransferase, EC 2.3.1.37
   Acetyl-CoA + Glycine <=> L-2-Amino-3-oxobutanoate + CoA  (cytosol)

9. L-serine deaminase, EC 4.3.1.19
   L-Serine => Ammonium + Pyruvate  (cytosol)
   Genes: WP_050739847.1 or (WP_050739978.1 and WP_050739979.1)